RNA polymerase - Corynebacterium appendicis
KEGG pathway capp03020
Organism: Corynebacterium appendicis (Prokaryotes > Bacteria > Actinomycetota > Corynebacterium)
Projected from a reference pathway through KEGG orthologs, so not all of it need apply to this organism.
Class: Genetic Information Processing > Transcription

Genes
* rpoA (CAPP_01770): DNA-directed RNA polymerase subunit alpha [K03040; EC 2.7.7.6]
* rpoB (CAPP_01425): DNA-directed RNA polymerase subunit beta [K03043; EC 2.7.7.6]
* rpoC (CAPP_01430): DNA-directed RNA polymerase subunit beta' [K03046; EC 2.7.7.6]
* rpoZ (CAPP_06430): DNA-directed RNA polymerase subunit omega [K03060; EC 2.7.7.6]
